Secondary metabolism > terpenoids > mevalonate pathway > mevalonate diphosphate decarboxylase
Tripterygium wilfordii, MapMan bin assignment (PLAZA 5.0)

Identifier: 9.1.1.6
Parent bin: Secondary metabolism > terpenoids > mevalonate pathway

Genes assigned to this bin (2):
- TWI38G0289
- TWI63G0607
